7,8-dihydroneopterin triphosphate biosynthesis in Gallaecimonas xiamenensis 3-C-1

Class: Cofactor biosynthesis. Proteins placed by automatic annotation (unreviewed entries).

Sub-pathway: 7,8-dihydroneopterin triphosphate from GTP
Step 1 of 1: GTP cyclohydrolase I (EC 3.5.4.16). Genes: folE2 (B3C1_14997, K2IHN0), folE (B3C1_03610, K2K1I0)
  GTP + H2O = 7,8-dihydroneopterin 3'-triphosphate + formate + H(+) [RHEA:17473]
